Tp6g00870 targets
Thellungiella parvula, PlantRegMap

Method: promoter scan with the factor's binding motif, no further support

Genes with the motif in their promoter (198):
Tp2g20450 Tp3g03000 Tp7g30950 Tp7g11650 Tp4g22430 Tp3g02540 Tp6g09560 Tp1g21780 Tp6g30440 Tp1g19900 Tp7g22310 Tp1g01920 Tp2g29690 Tp6g24120 Tp7g25130 Tp6g21000 Tp3g18290 Tp7g22260 Tp7g05300 Tp1g27910 Tp1g24410 Tp2g13030 Tp1g01910 Tp1g20940 Tp1g18650
Tp6g24690 Tp6g15560 Tp4g15710 Tp4g13750 Tp2g22050 Tp5g35230 Tp5g00890 Tp7g01130 Tp1g38530 Tp7g05490 Tp3g00690 Tp7g31340 Tp6g32960 Tp5g31170 Tp1g35170 Tp7g17640 Tp4g14220 Tp6g36270 Tp2g14370 Tp2g00330 Tp6g36350 Tp2g08710 Tp1g13590 Tp1g20900 Tp2g04020
Tp2g16770 Tp3g21420 Tp6g01930 Tp1g38260 Tp2g23390 Tp5g34490 Tp7g22900 Tp5g01180 Tp5g35210 Tp3g07610 Tp2g29700 Tp7g13050 Tp6g06480 Tp1g38680 Tp6g01790 Tp2g28270 Tp7g01770 Tp7g22660 Tp3g08720 Tp2g26950 Tp2g06550 Tp1g14150 Tp4g10490 Tp1g03980 Tp6g26300
Tp1g29370 Tp6g25300 Tp2g28130 Tp3g00970 Tp1g28050 Tp3g15800 Tp7g20350 Tp3g14690 Tp6g39990 Tp4g16980 Tp5g31140 Tp5g25570 Tp1g36180 Tp2g05670 Tp7g21150 Tp4g29330 Tp4g14660 Tp1g14440 Tp4g21330 Tp7g33170 Tp1g39210 Tp5g27790 Tp5g32750 Tp3g17630 Tp2g27180
Tp6g21150 Tp1g17500 Tp3g22850 Tp1g11560 Tp1g40330 Tp1g20930 Tp6g26320 Tp1g28010 Tp1g00490 Tp7g20640 Tp5g10790 Tp4g15760 Tp6g33300 Tp1g24950 Tp5g23080 Tp5g06730 Tp7g30830 Tp1g15070 Tp7g17610 Tp3g00680 Tp4g09940 Tp1g01500 Tp1g20560 Tp1g13260 Tp1g40000
Tp3g20800 Tp7g02190 Tp2g29260 Tp3g27650 Tp7g14710 Tp2g12140 Tp7g25060 Tp6g38130 Tp1g23780 Tp4g27530 Tp7g25070 Tp6g03080 Tp1g10820 Tp2g08920 Tp2g09730 Tp6g03880 Tp2g28530 Tp2g29760 Tp4g22410 Tp1g41270 Tp1g28020 Tp5g15250 Tp6g33030 Tp7g15710 Tp6g02100
Tp7g24120 Tp6g07900 Tp2g23170 Tp2g00920 Tp3g02550 Tp4g19120 Tp6g12710 Tp6g00340 Tp1g15060 Tp6g06100 Tp3g07430 Tp2g12680 Tp2g18240 Tp2g18600 Tp7g24180 Tp6g00550 Tp6g31720 Tp4g24720 Tp7g14050 Tp5g12670 Tp6g35770 Tp6g27770 Tp7g00130 Tp4g00710 Tp3g10160
Tp7g27320 Tp5g04130 Tp3g28110 Tp7g18550 Tp2g22360 Tp4g27540 Tp7g19650 Tp7g00900 Tp6g27820 Tp6g00230 Tp7g28960 Tp3g21410 Tp6g37980 Tp7g12120 Tp7g16750 Tp3g19710 Tp5g10890 Tp2g00810 Tp6g31170 Tp1g13310 Tp1g34070 Tp6g39780 Tp6g29970
